Organism: Virgibacillus necropolis. Proteins placed by automatic annotation (unreviewed entries).

Sub-pathway: L-alanine and anthranilate from L-kynurenine
Step 1 of 1: kynureninase (EC 3.7.1.3). Genes: kynU (CFK40_18830, A0A221MH48)
  L-kynurenine + H2O = anthranilate + L-alanine + H(+) [RHEA:16813]
  3-hydroxy-L-kynurenine + H2O = 3-hydroxyanthranilate + L-alanine + H(+) [RHEA:25143]

Pathway: L-kynurenine degradation (amino-acid degradation) in Virgibacillus necropolis.
